Organism: Ovis aries

Receptors in cell-cell communication lists:
- NRP1: listed by ConnectomeDB2025; inferred from the human pair; PMID 15695515

Ligand: FGFBP1